Methionine Metabolism in Hydrogenobacter thermophilus TK 6
Subsystem of EMBL GEMs Hydrogenobacter thermophilus TK 6, a genome-scale metabolic model of Hydrogenobacter thermophilus TK 6. It holds 3 reactions and 4 genes.
The model file names no subsystems; reactions are grouped by the subsystem or pathway that their identifiers have in BiGG, VMH, KEGG or MetaCyc, so a group may be only a fragment of its pathway.

- S-Adenosyl-L-homocysteine + H2O <-> Adenosine + L-Homocysteine in the cytosol. Adenosylhomocysteinase (EC 3.3.1.1), encoded by WP_012962773.1.
- 5-Methyltetrahydrofolate + L-Homocysteine -> H+ + L-Methionine + 5,6,7,8-Tetrahydrofolate in the cytosol. Methionine synthase (EC 2.1.1.13), encoded by WP_012963719.1.
- ATP + H2O + L-Methionine -> S-Adenosyl-L-methionine + Phosphate + Diphosphate in the cytosol. Methionine adenosyltransferase (EC 2.5.1.6), encoded by WP_012963252.1 or WP_012964221.1.